Valine, leucine and isoleucine degradation in Vescimonas coprocola
Subsystem of 2714355.3 (emmamglass/ProbioticsAndWomensHealth), a genome-scale metabolic model of Vescimonas coprocola. It holds 6 reactions and 2 genes.
The model file names no subsystems; reactions are grouped by the subsystem or pathway that their identifiers have in BiGG, VMH, KEGG or MetaCyc, so a group may be only a fragment of its pathway.
The model names genes by KEGG entries, such as sauo:BV401_10355. These are probably homologs, not this organism's own genes.

reaction | equation | compartment | EC | gene rule | PMID
rxn02949_c: (S)-3-Hydroxyisobutyryl-CoA hydro-lyase | Methacrylyl-CoA + H2O <-> (S)-3-Hydroxyisobutyryl-CoA | cytosol | 4.2.1.17 | sauo:BV401_10355 | -
rxn35541_c: Enoyl-Coa Hydratase, 3-Hydroxyisovaleryl-Coa Forming | Dimethylacryloyl-CoA + H2O <-> 3-Hydroxyisovaleryl-CoA | cytosol | 4.2.1.17 | sauo:BV401_10355 | -
rxn37861_c: Unsaturated Acyl-Coa Hydratase | 2-methyl-3-hydroxy-butyryl-CoA <-> Tiglyl-CoA + H2O | cytosol | 4.2.1.17 | sauo:BV401_10355 | -
rxn33120_c: Acetyl-Coa C-Acyltransferase | 2-Methylacetoacetyl-CoA + CoA <-> Acetyl-CoA + Propionyl-CoA | cytosol | 2.3.1.16, 2.3.1.9 | ibu:IB211_02420c | -
rxn00804_c: L-leucine:NAD+ oxidoreductase(deaminating) | L-Leucine + H2O + NAD <-> 4MOP + NADH + NH3 + H+ | cytosol | 1.4.1.9 | - | -
rxn01504_c: (S)-3-Hydroxy-3-Methylglutaryl-Coa Hydro-Lyase (Trans-3-Methylglutaconyl-Coa-Forming) | HMG-CoA <-> 3-Methylglutaconyl-CoA + H2O | cytosol | 4.2.1.18 | - | -